# Multi-process regulation > calcium-dependent signalling > CBL-CIPK calcium sensor and kinase complex

Organism: Physcomitrium patens
Source: MapMan bin assignment (PLAZA 5.0)

Multi-process regulation > calcium-dependent signalling > CBL-CIPK calcium sensor and kinase complex > calcium sensor (CBL) (6):
- LOC112282406 (calcineurin B-like protein 4)
- LOC112286004 (calcineurin B-like protein 3)
- LOC112293834 (calcineurin B-like protein 3)
- LOC112294065 (calcineurin B-like protein 1)
- LOC141044378 (calcineurin B-like protein 3)
- Pp3c4_14000

Multi-process regulation > calcium-dependent signalling > CBL-CIPK calcium sensor and kinase complex > CBL-dependent protein kinase (CIPK) (8):
- LOC112293551 (CBL-interacting protein kinase 23)
- LOC112289972 (CBL-interacting serine/threonine-protein kinase 24)
- LOC112291268 (CBL-interacting protein kinase 23)
- LOC112278765 (CBL-interacting protein kinase 23)
- Pp3c27_2930
- LOC112292391 (CBL-interacting serine/threonine-protein kinase 24)
- LOC112282940 (CBL-interacting protein kinase 23)
- LOC112287726 (CBL-interacting serine/threonine-protein kinase 9)

Identifier: 27.7.6
Parent bin: Multi-process regulation > calcium-dependent signalling
Child terms with annotated genes: Multi-process regulation > calcium-dependent signalling > CBL-CIPK calcium sensor and kinase complex > calcium sensor (CBL) (6); Multi-process regulation > calcium-dependent signalling > CBL-CIPK calcium sensor and kinase complex > CBL-dependent protein kinase (CIPK) (8)
